Carotenoid biosynthesis - Elizabethkingia anophelis NUHP1
KEGG pathway eao00906
Organism: Elizabethkingia anophelis NUHP1 (Prokaryotes > Bacteria > Bacteroidota > Elizabethkingia)
Genes are placed on KEGG's reference pathway by orthology. The organism may not use every step.
Class: Metabolism > Metabolism of terpenoids and polyketides

[Lycopene biosynthesis, geranylgeranyl-PP => lycopene (module M00097, complete in this genome)]
Step 1: Geranylgeranyl diphosphate => Prephytoene diphosphate. 2 Geranylgeranyl diphosphate <=> Diphosphate + Prephytoene diphosphate (R02065, EC 2.5.1.32). Catalysed by 15-cis-phytoene synthase: BD94_2903.
Step 2: Prephytoene diphosphate => 15-cis-Phytoene. Prephytoene diphosphate <=> Diphosphate + 15-cis-Phytoene (R04218, EC 2.5.1.32). Catalysed by 15-cis-phytoene synthase: BD94_2903.
Step 3: 15-cis-Phytoene => 15,9'-dicis-Phytofluene. Reaction R09653. No gene is listed for this step.
Step 4: 15,9'-dicis-Phytofluene => 9,15,9'-tricis-zeta-Carotene. Reaction R09654. No gene is listed for this step.
Step 5: 9,15,9'-tricis-zeta-Carotene => 9,9'-dicis-zeta-Carotene. Reaction R09655. No gene is listed for this step.
Step 6: 9,9'-dicis-zeta-Carotene => 7,9,9'-tricis-Neurosporene. Reaction R09656. No gene is listed for this step.
Step 7: 7,9,9'-tricis-Neurosporene => 7,9,7',9'-tetracis-Lycopene. Reaction R09658. No gene is listed for this step.
Step 8: 7,9,7',9'-tetracis-Lycopene => Lycopene. Reaction R07512. No gene is listed for this step.
Step 9: From the product of step 2: 15-cis-Phytoene => all-trans-Phytofluene. 15-cis-Phytoene + Acceptor <=> all-trans-Phytofluene + Reduced acceptor (R09692, EC 1.3.99.28, 1.3.99.29, 1.3.99.31). Catalysed by phytoene desaturase: BD94_2904.
Step 10: all-trans-Phytofluene => all-trans-zeta-Carotene. all-trans-Phytofluene + Acceptor <=> all-trans-zeta-Carotene + Reduced acceptor (R04787, EC 1.3.99.28, 1.3.99.29, 1.3.99.31). Catalysed by phytoene desaturase: BD94_2904.
Step 11: all-trans-zeta-Carotene => all-trans-Neurosporene. all-trans-zeta-Carotene + Reduced acceptor + Oxygen <=> all-trans-Neurosporene + 2 H2O + Acceptor (R04798, EC 1.3.99.26, 1.3.99.28, 1.3.99.31). Catalysed by phytoene desaturase: BD94_2904.
Step 12: all-trans-Neurosporene => Lycopene. all-trans-Neurosporene + Reduced acceptor + Oxygen <=> Lycopene + Acceptor + 2 H2O (R04800, EC 1.3.99.26, 1.3.99.31). Catalysed by phytoene desaturase: BD94_2904.

[Zeaxanthin biosynthesis, lycopene => beta-carotene => zeaxanthin (module M01045, partly present)]
Step 1: Lycopene => gamma-Carotene. Reaction R05341. No gene is listed for this step.
Step 2: gamma-Carotene => beta-Carotene. Reaction R03824. No gene is listed for this step.
Step 3: beta-Carotene => beta-Cryptoxanthin. beta-Carotene + 2 Reduced ferredoxin + H+ + Oxygen <=> beta-Cryptoxanthin + 2 Oxidized ferredoxin + H2O (R07558, EC 1.14.15.24). Catalysed by beta-carotene 3-hydroxylase: BD94_2900.
Step 4: beta-Cryptoxanthin => Zeaxanthin. beta-Cryptoxanthin + 2 Reduced ferredoxin + H+ + Oxygen <=> Zeaxanthin + 2 Oxidized ferredoxin + H2O (R07559, EC 1.14.15.24). Catalysed by beta-carotene 3-hydroxylase: BD94_2900.

[Further reactions]
- alpha-Carotene => Zeinoxanthin. alpha-Carotene + 2 Reduced ferredoxin + H+ + Oxygen <=> Zeinoxanthin + 2 Oxidized ferredoxin + H2O (R07530, EC 1.14.15.24). Catalysed by beta-carotene 3-hydroxylase: BD94_2900.
- Canthaxanthin => Phoenicoxanthin. Canthaxanthin + 2 Reduced ferredoxin + H+ + Oxygen <=> Phoenicoxanthin + 2 Oxidized ferredoxin + H2O (R07568, EC 1.14.15.24). Catalysed by beta-carotene 3-hydroxylase: BD94_2900.
- Phoenicoxanthin => Astaxanthin. Phoenicoxanthin + 2 Reduced ferredoxin + H+ + Oxygen <=> Astaxanthin + 2 Oxidized ferredoxin + H2O (R07572, EC 1.14.15.24). Catalysed by beta-carotene 3-hydroxylase: BD94_2900.
- Prephytoene diphosphate => 15-cis-Phytoene. Prephytoene diphosphate <=> all-trans-Phytoene + Diphosphate (R07270, EC 2.5.1.32). Catalysed by 15-cis-phytoene synthase: BD94_2903.
- alpha-Cryptoxanthin => Lutein. alpha-Cryptoxanthin + 2 Reduced ferredoxin + H+ + Oxygen <=> Lutein + 2 Oxidized ferredoxin + H2O (R07851, EC 1.14.15.24). Catalysed by beta-carotene 3-hydroxylase: BD94_2900.
- Echinenone => 3'-Hydroxyechinenone. Echinenone + 2 Reduced ferredoxin + H+ + Oxygen <=> 3'-Hydroxyechinenone + 2 Oxidized ferredoxin + H2O (R07561, EC 1.14.15.24). Catalysed by beta-carotene 3-hydroxylase: BD94_2900.
- 3'-Hydroxyechinenone => Adonixanthin. 3'-Hydroxyechinenone + 2 Reduced ferredoxin + H+ + Oxygen <=> Adonixanthin + 2 Oxidized ferredoxin + H2O (R07569, EC 1.14.15.24). Catalysed by beta-carotene 3-hydroxylase: BD94_2900.
- Echinenone => 3-Hydroxyechinenone. Echinenone + 2 Reduced ferredoxin + H+ + Oxygen <=> 3-Hydroxyechinenone + 2 Oxidized ferredoxin + H2O (R07562, EC 1.14.15.24). Catalysed by beta-carotene 3-hydroxylase: BD94_2900.
- 3-Hydroxyechinenone => Adonixanthin. 3-Hydroxyechinenone + 2 Reduced ferredoxin + H+ + Oxygen <=> Adonixanthin + 2 Oxidized ferredoxin + H2O (R07570, EC 1.14.15.24). Catalysed by beta-carotene 3-hydroxylase: BD94_2900.

[Modules complete in this genome]
- Lycopene biosynthesis, geranylgeranyl-PP => lycopene (M00097)
